EMBL GEMs Moorella mulderi DSM 14980: genome-scale metabolic model of Moorella mulderi DSM 14980
Built automatically with CarveMe from the RefSeq genome (Machado et al. 2018, PMID 30192979).

The model has 1254 reactions, 959 metabolites and 598 genes. Metabolites by compartment: cytosol 725, extracellular space 134, periplasm 100.
The model file names no subsystems; reactions are grouped by the subsystem or pathway that their identifiers have in BiGG, VMH, KEGG or MetaCyc, so a group may be only a fragment of its pathway.

Subsystems (reactions, genes):
- Exchange and demand reactions: 138, 0
- Cofactor and Prosthetic Group Biosynthesis: 104, 79
- Cell Envelope Biosynthesis: 99, 34
- Alternate Carbon Metabolism: 82, 57
- Nucleotide Salvage Pathway: 81, 46
- Glycerophospholipid metabolism: 72, 11
- Transport, Outer Membrane Porin: 53, 1
- Transport: 51, 46
- Transport, Inner Membrane: 48, 21
- Arginine and proline metabolism: 31, 27
- Membrane Lipid Metabolism: 29, 8
- Transport, extracellular: 29, 13
- Tyrosine, Tryptophan, and Phenylalanine Metabolism: 23, 23
- Purine and Pyrimidine Biosynthesis: 21, 24
- Inorganic Ion Transport and Metabolism: 21, 15
- Reactions with no subsystem: 18, 13
- Glycolysis / Gluconeogenesis: 18, 26
- Murein Recycling: 14, 8
- Valine, leucine, and isoleucine metabolism: 14, 14
- Amino acids and related molecules: 13, 10
- Cysteine Metabolism: 13, 13
- Methionine Metabolism: 13, 9
- Threonine and Lysine Metabolism: 13, 17
- Murein Biosynthesis: 12, 5
- Vitamins and Cofactor Biosynthesis: 11, 8
- Pentose phosphate pathway: 11, 12
- Transport, Outer Membrane: 9, 1
- Amino Acid Metabolism: 9, 8
- Citric Acid Cycle: 9, 13
- Folate Metabolism: 9, 12
- Nitrogen metabolism: 9, 8
- Histidine metabolism: 9, 8
- Pyruvate metabolism: 8, 7
- Energy Metabolism: 8, 8
- 4 hydroxyphenylacetate catabolism: 6, 3
- Glycine and Serine Metabolism: 6, 7
- Lysine metabolism: 6, 3
- Aromatic Compound degradation: 5, 3
- Alanine and Aspartate Metabolism: 5, 9
- Oxidative Phosphorylation: 5, 4
- Anaplerotic Reactions: 5, 6
- NAD Metabolism: 5, 2
- Purine metabolism: 4, 1
- Wood Ljungadhl Pathway: 4, 13
- Fatty Acid Metabolism: 4, 0
- Fructose and mannose metabolism: 4, 3
- Lipopolysaccharide Biosynthesis / Recycling: 4, 0
- Tyrosine metabolism: 3, 2
- Nucleotide Metabolism: 3, 3
- TCA cycle: 3, 4
- Methylglyoxal Metabolism: 3, 3
- Glycine, serine and threonine metabolism: 3, 4
- Folate biosynthesis: 3, 4
- Fatty acid activation: 3, 1
- Putative Transporters: 3, 1
- Galactose metabolism: 3, 1
- Glutamate metabolism: 3, 10
- Glycolysis: 2, 2
- Nucleotides: 2, 1
- Tryptophan metabolism: 2, 3
- Butanoate metabolism: 2, 1
- Membrane bioenergetics: 2, 3
- Pyrimidine metabolism: 2, 2
- Secondary transporters: 2, 0
- Riboflavin metabolism: 2, 1
- Polyprenyl Metabolism: 2, 1
- Glyoxylate and dicarboxylate metabolism: 2, 2
- Carbohydrates and related molecules: 2, 2
- Biomass and maintenance functions: 2, 3
- Nucleotides and nucleic acids: 2, 4
- Glycogen and sucrose metabolism: 2, 1
- Aminosugars metabolism: 1, 1
- Pyruvate Met: 1, 1
- Glycerolipid metabolism: 1, 1
- Other Amino Acid Metabolism: 1, 1
- Fatty Acid Degradation: 1, 1
- One carbon pool by folate: 1, 1
- Glyoxylate Metabolism: 1, 1
- Calvin cycle/Pentose phosphate pathway: 1, 0
- Nitrite metabolism: 1, 1
- Glycine, serine, alanine, and threonine metabolism: 1, 1
- Citrate cycle (TCA cycle): 1, 1
- Anaplerotic Pathway: 1, 3
- Photosynthesis: 1, 1
- 1 2 Propanediol Catabolism: 1, 1
- Nicotinate and nicotinamide metabolism: 1, 1
- Other: 1, 0
- Nitrate Reduction Pathway: 1, 3
- Propanoate metabolism: 1, 2
- Central Metabolism: 1, 1
- Vitamin B6 metabolism: 1, 1
- Raffinose Metabolism: 1, 1
- SUCC transport: 1, 1
- Phosphate and sulfur: 1, 0
- Sulfur metabolism: 1, 0
- Lipopolysaccharide biosynthesis: 1, 1
- Cofactor and Prosthetic Group Metabolism: 1, 2
- ATP-driven transport: 1, 5
- Nucleotide interconversion: 1, 0
- Thiamine metabolism: 1, 0
- Aminosugar metabolism: 1, 1
- Aromatic Compounds Degradation, Toluene Pathway: 1, 0

Biomass reaction Biomass reaction: 0.000215957 10-Formyltetrahydrofolate + 0.497466 L-Alanine + 0.000215957 S-Adenosyl-L-methionine + 0.286451 L-Arginine + 0.233442 L-Asparagine + 0.233442 L-Aspartate + 52.4155 ATP + 0.00504062 Calcium + 0.00504062 Chloride + 0.000557809 Coenzyme A + 9.68419e-05 Co2+ + 0.129292 CTP + 0.000686609 Cu2+ + 0.0886878 L-Cysteine + 0.0253397 DATP + 0.0261638 DCTP + 0.0261638 DGTP + 0.0253397 DTTP + 0.000215957 Flavin adenine dinucleotide oxidized + 0.00650293 Fe2+ + 0.00756142 Fe3+ + 0.254849 L-Glutamine + 0.254849 L-Glutamate + 0.59329 Glycine + 0.208303 GTP + 47.0666 H2O + 0.0917461 L-Histidine + 0.281354 L-Isoleucine + 0.189029 Potassium + 0.436303 L-Leucine + 0.332324 L-Lysine + 0.148832 L-Methionine + 0.00840103 Magnesium + 0.000215957 5,10-Methylenetetrahydrofolate + 0.000669178 Mn2+ + 9.68419e-05 Menaquinol 8 + 0.00177318 Nicotinamide adenine dinucleotide + 0.000432883 Nicotinamide adenine dinucleotide phosphate + 0.179414 L-Phenylalanine + 0.214074 L-Proline + 0.000215957 Pyridoxal 5'-phosphate + 0.000215957 Riboflavin + 0.208977 L-Serine + 0.004201 Sulfate + 0.000215957 5,6,7,8-Tetrahydrofolate + 0.000215957 Thiamine diphosphate + 0.245675 L-Threonine + 0.0550478 L-Tryptophan + 0.133541 L-Tyrosine + 0.0968419 Undecaprenyl-diphospho-N-acetylmuramoyl-(N-acetylglucosamine)-L-ala-D-glu-meso-2,6-diaminopimeloyl-D-ala-D-ala + 0.139553 UTP + 0.409798 L-Valine + 0.000330231 Zinc => 52.2462 ADP + 52.2462 H+ + 52.242 Phosphate + 0.749462 Diphosphate